# Cell cycle organisation > DNA replication > preinitiation > MCM replicative DNA helicase complex > component MCM6

Organism: Malus domestica
Source: MapMan bin assignment (PLAZA 5.0)

Genes assigned to this bin (2):
- MD05G1242400
- MD10G1224200

Identifier: 13.2.1.2.5
Parent bin: Cell cycle organisation > DNA replication > preinitiation > MCM replicative DNA helicase complex
